One subsystem of phaeogem Fistulifera solaris, a genome-scale metabolic model of Fistulifera solaris: 4 reactions and 18 genes.

reaction | equation | compartment | EC | gene rule | PMID
glucokinase | D-glucopyranose + ATP -> D-glucopyranose 6-phosphate + ADP + H+ | cytosol | - | (FisN_32Lh071 and FisN_32Hh071) or (FisN_3Hh515 and FisN_3Lh515) or (FisN_17Lh032 and FisN_17Hh032) | -
phosphoglucomutase / phosphopentomutase | α-D-glucopyranose 1-phosphate <-> D-glucopyranose 6-phosphate | cytosol | - | (FisN_21Lh270 and FisN_21Hh270) or (FisN_17Lh227 and FisN_17Hh227) or (FisN_8Lh190 and FisN_8Hh190) or (FisN_24Hh151 and FisN_24Lh151) or (FisN_21Hh099 and FisN_21Lh099) | -
glycogen phosphorylase | a glycogen + phosphate -> an α-limit dextrin + α-D-glucopyranose 1-phosphate | cytosol | - | FisN_19Hh281 and FisN_19Lh281 | -
maltodextrin phosphorylase | a debranched α-limit dextrin + phosphate -> α-D-glucopyranose 1-phosphate | cytosol | - | FisN_19Hh281 and FisN_19Lh281 | -

Subsystem: glycogen degradation II